Organism: Ostreococcus lucimarinus
Source: MapMan bin assignment (Mercator4 X4, Ensembl Plants 39)

Genes assigned to this bin (1):
- OSTLU_32751 (hypothetical protein)

MapMan bin: RNA processing > RNA decay > deadenylation-dependent mechanism > mRNA deadenylation > CCR4-NOT complex > NOT1 component
Identifier: 16.8.3.1.2.3
Parent bin: RNA processing > RNA decay > deadenylation-dependent mechanism > mRNA deadenylation > CCR4-NOT complex
